pseudouridine degradation

Organism: Beta vulgaris subsp. vulgaris
Source: SugarbeetCyc enzyme list, placed on PMN pathways by enzyme name (computationally predicted pathway/genome database)

Reaction steps:
1. pseudouridine + ATP => H+ + pseudouridine 5'-phosphate + ADP (EC 2.7.1.83; PSEUDOURIDINE-KINASE-RXN)
   enzyme: pseudouridine kinase, encoded by BV9_217760_FQEN
2. H2O + pseudouridine 5'-phosphate => D-ribofuranose 5-phosphate + uracil (EC 4.2.1.70; RXN0-5398)
   enzyme: pseudouridine-5'-phosphate glycosidase, encoded by BV8_199290_GMRA, BV4_073440_OTES

Genes (3): BV9_217760_FQEN, BV8_199290_GMRA, BV4_073440_OTES

Identifier: PWY-6019
Pathway class: Purine Nucleotide Degradation
Evidence in the reference record: computational

Summary (from the reference record of this pathway):
A bewildering number of post-transcriptional modifications are introduced into cellular RNAs by different enzymes [PMID 12581659]. The most abundant post-transcriptional nucleobase modification in cellular RNAs is the isomerization of uridine to pseudouridine, which is carried out by the enzyme pseudouridine synthase in a reaction that does not require any cofactors. In pseudouridine uracil is bound to the to ribose through C5 rather than through N1 as is the case for uridine. The synthase severs the normal glycosidic C-N bond of uridine, flips the uracil moiety along its N3-C6 axis, and forms a glycosidic C-C bond with C5. Pseudouridine is one of few molecules that have a glycosidic C-C bond.

Pseudouridine synthases belong to four different families, which are represented in Escherichia coli by the truA, truB, rluA and rsuA. The only sequence element that is absolutely conserved among the four families of enzymes is a catalytic aspartic acid [PMID 9425056, 11720289, 10428788].

Pseudouridylation is found in organisms from all kingdoms. Mammalian rRNA contains about 100 pseudouridines per ribosome, and tRNAs contain an average of 3 - 4 pseudouridines. While many eukaryotes possess the ability to degrade pseudouridine, mammals appear to have lost this ability, and pseudouridine is excreted in their urine.

Pseudouridine has been shown to serve as a source of uracil for a strain of Escherichia coli that is deficient in pyrimidine synthesis [PMID 4882030]. It was shown that pseudouridine was first phosphorylated by a kinase to pseudouridine 5'-phosphate [PMID 4334133], followed by hydrolysis to D-ribose 5-phosphate and uracil [PMID 4912525]. The genes encoding these two enzymes have been discovered in Escherichia coli UTI89, a uropathogenic strain [PMID 18591240]. The genes were cloned, and the enzymes were purified and characterized, conforming the proposed function.

Similar genes were found in the genomes of many bacteria and almost all eukaryotes [PMID 18591240].
